Pathway: Quorum sensing - Galbibacter sp. BG1
KEGG pathway gaa02024
Organism: Galbibacter sp. BG1 (Prokaryotes > Bacteria > Bacteroidota > Galbibacter)
Derived from the reference map by orthology, which does not show that the pathway is active here.
Class: Cellular Processes > Cellular community - prokaryotes

Quorum sensing (QS) is a regulatory system that allows bacteria to share information about cell density and adjust gene expression accordingly. All QS bacteria produce and release chemical signal molecules called autoinducers (AIs) that increase in concentration as a function of cell density. The most commonly studied AIs belong to one of the following three categories: acylated homoserine lactones, also referred to as AI-1, used by Gram-negative bacteria; peptide signals, used by Gram-positive bacteria; and AI-2, used by both Gram-negative and Gram-positive bacteria. QS can be divided into at least 4 steps: production of AIs by the bacterial cell; release of AIs, either actively or passively, into the surrounding environment; recognition of AIs by specific receptors; and leading to changes in gene regulation once they exceed a threshold concentration. The processes controlled by QS include virulence, competence, conjugation, antibiotic production, motility, sporulation, and biofilm formation.

[Genes]
- HX109_08860: anthranilate synthase component I family protein [K01657; EC 4.1.3.27]
- HX109_08855: aminodeoxychorismate/anthranilate synthase component II [K01658; EC 4.1.3.27]
- HX109_00065: DUF11 domain-containing protein [K20276]
- HX109_04165: gliding motility-associated C-terminal domain-containing protein [K20276]
- HX109_06030: T9SS type B sorting domain-containing protein [K20276]
- HX109_11690: choice-of-anchor D domain-containing protein [K20276]
- HX109_12480: DUF11 domain-containing protein [K20276]
- HX109_00510: long-chain fatty acid--CoA ligase [K01897; EC 6.2.1.3]
- HX109_05300: glycosyl hydrolase family 26 [K01218; EC 3.2.1.78]
- ribD (HX109_01300): bifunctional diaminohydroxyphosphoribosylaminopyrimidine deaminase/5-amino-6-(5-phosphoribosylamino)uracil reductase RibD [K11752; EC 3.5.4.26, 1.1.1.193]
- HX109_02310: efflux transporter outer membrane subunit [K18139]
- HX109_07125: TolC family protein [K18139]
- HX109_04930: peptidase domain-containing ABC transporter [K20344]
- HX109_04965: HlyD family efflux transporter periplasmic adaptor subunit [K20345]
- yidC (HX109_15870): membrane protein insertase YidC [K03217]
- secDF (HX109_11070): protein translocase subunit SecDF [K12257]
- secE (HX109_08970): preprotein translocase subunit SecE [K03073]
- secG (HX109_03350): preprotein translocase subunit SecG [K03075]
- secY (HX109_02760): preprotein translocase subunit SecY [K03076]
- yajC (HX109_11250): preprotein translocase subunit YajC [K03210]
- secA (HX109_02260): preprotein translocase subunit SecA [K03070; EC 7.4.2.8]
- ftsY (HX109_01675): signal recognition particle-docking protein FtsY [K03110]
- ffh (HX109_02635): signal recognition particle protein [K03106; EC 3.6.5.4]
- HX109_04970: lantibiotic dehydratase family protein [K20483; EC 3.13.2.4]

[Compounds on the reference map, across all species]
Oxygen; Orthophosphate; Sulfate; Succinate semialdehyde; 4-Aminobutanoate; L-Noradrenaline; L-Adrenaline; L-Fucose; N-Butyryl-L-homoserine lactone; N-(3-Oxooctanoyl)homoserine lactone; N-Heptanoylhomoserine lactone; N-(3-Hydroxy-7-cis-tetradecenoyl)homoserine lactone; 2-Heptyl-3-hydroxy-quinolone; AI-2; 3',5'-Cyclic diGMP; CAI-1; N-Acyl-L-homoserine lactone; cis-11-Methyl-2-dodecenoic acid; 2-Heptyl-4(1H)-quinolone; N-(4-Coumaroyl)-L-homoserine lactone; (4S)-4-Hydroxy-5-phosphooxypentane-2,3-dione; N-(3-Hydroxybutanoyl)-L-homoserine lactone; N-Hexanoyl-L-homoserine lactone; N-(3-Oxohexanoyl)-L-homoserine lactone; N-Octanoyl-L-homoserine lactone; N-3-Hydroxyoctanoyl-L-homoserine lactone; N-3-Oxo-dodecanoyl-L-homoserine lactone; cis-2-Dodecenoic acid; AIP-1; CSP; CSP; Blp; SHP2; SHP3; cCF10; iCF10; cAD1; iAD1; ComX pheromone; PhrA pentapeptide; PhrC pentapeptide; PhrE pentapeptide; PhrF pentapeptide; PhrG pentapeptide; PhrH pentapeptide; PhrK pentapeptide; NprX peptide; PapR peptide; AIP-2; AIP-3; AIP-4; AgrD peptide; AgrD1 peptide; GBAP; R-THMF

[Related pathways]
- Flagellar assembly
